Organism: Sylvia borin. Proteins placed by automatic annotation (unreviewed entries).

Member: glutathione gamma-glutamate hydrolase (EC 3.4.19.13); gamma-glutamyltransferase (EC 2.3.2.2). Genes: Ggt1 (SYLBOR_R04422, A0A7L1F024)
  glutathione + H2O = L-cysteinylglycine + L-glutamate [RHEA:28807]
  an N-terminal (5-L-glutamyl)-[peptide] + an alpha-amino acid = 5-L-glutamyl amino acid + an N-terminal L-alpha-aminoacyl-[peptide] [RHEA:23904]
  an S-substituted glutathione + H2O = an S-substituted L-cysteinylglycine + L-glutamate [RHEA:59468]

Pathway: glutathione metabolism (sulfur metabolism) in Sylvia borin.
